Transport, periplasmatic in Bacteroides ovatus ERR2230063 (part 2 of 2)
Subsystem of AGORA2 Bacteroides ovatus ERR2230063, a genome-scale metabolic model of Bacteroides ovatus ERR2230063, version 2.01. It holds 356 reactions.

178. Glycylphenylalanine diffusion extracellular to periplasm
   Glycylphenylalanine [extracellular space] ⇌ Glycylphenylalanine [periplasm]

179. Glycyl-L-phenylalanine transport via ABC system, periplasmatic
   ATP [cytosol] + Glycylphenylalanine [periplasm] + H2O [cytosol] → ADP [cytosol] + Glycylphenylalanine [cytosol] + H+ [cytosol] + phosphate [cytosol]

180. Glycylproline diffusion extracellular to periplasm
   Glycylproline [extracellular space] ⇌ Glycylproline [periplasm]

181. Glycyl-L-proline transport via ABC system, periplasmatic
   ATP [cytosol] + Glycylproline [periplasm] + H2O [cytosol] → ADP [cytosol] + Glycylproline [cytosol] + H+ [cytosol] + phosphate [cytosol]

182. Glycyl-L-tyrosine diffusion extracellular to periplasm
   Glycyl-L-tyrosine [extracellular space] ⇌ Glycyl-L-tyrosine [periplasm]

183. Glycyl-L-tyrosine transport via ABC system, periplasmatic
   ATP [cytosol] + Glycyl-L-tyrosine [periplasm] + H2O [cytosol] → ADP [cytosol] + Glycyl-L-tyrosine [cytosol] + H+ [cytosol] + phosphate [cytosol]

184. Glycine diffusion extracellular to periplasm
   Glycine [extracellular space] ⇌ Glycine [periplasm]

185. Guanosine diffusion extracellular to periplasm
   Guanosine [extracellular space] ⇌ Guanosine [periplasm]

186. Guanosine Transport in via Proton Symport Reversible, periplasmatic
   Guanosine [periplasm] + H+ [periplasm] ⇌ Guanosine [cytosol] + H+ [cytosol]

187. L-Guluronic acid diffusion extracellular to periplasm
   L-Guluronic acid [extracellular space] ⇌ L-Guluronic acid [periplasm]

188. Water diffusion extracellular to periplasm
   H2O [extracellular space] ⇌ H2O [periplasm]

189. H2O Transport via Diffusion, periplasmatic
   H2O [periplasm] ⇌ H2O [cytosol]

190. Hydrogen sulfide diffusion extracellular to periplasm
   Hydrogen sulfide [extracellular space] ⇌ Hydrogen sulfide [periplasm]

191. h2s transport (diffusion), periplasmatic
   Hydrogen sulfide [periplasm] ⇌ Hydrogen sulfide [cytosol]

192. hydrogen transport, periplasmatic
   Hydrogen [cytosol] ⇌ Hydrogen [periplasm]

193. Hydrogen diffusion extracellular to periplasm
   Hydrogen [extracellular space] ⇌ Hydrogen [periplasm]

194. hyaluronan degradation product 1 diffusion extracellular to periplasm
   hyaluronan degradation product 1 [extracellular space] ⇌ hyaluronan degradation product 1 [periplasm]

195. hyaluronan biosynthesis, precursor 1 diffusion extracellular to periplasm
   hyaluronan biosynthesis, precursor 1 [extracellular space] ⇌ hyaluronan biosynthesis, precursor 1 [periplasm]

196. hyaluronan diffusion extracellular to periplasm
   hyaluronan [extracellular space] ⇌ hyaluronan [periplasm]

197. Mercury (Hg+2) ABC transporter, periplasmatic
   ATP [cytosol] + H2O [cytosol] + Hg2+ [cytosol] → ADP [cytosol] + H+ [cytosol] + Hg2+ [periplasm] + phosphate [cytosol]

198. Hg2+ diffusion extracellular to periplasm
   Hg2+ [extracellular space] ⇌ Hg2+ [periplasm]

199. Homogalacturonan, 100 galacturonate residues. Assumed to be methylated/ acetylated in every 5th residue. Citrus HG consists of 7... <Preview truncated at 128 characters>
   Homogalacturonan, 100 galacturonate residues. Assumed to be methylated/ acetylated in every 5th residue. Citrus HG consists of 7... <Preview truncated at 128 characters> [extracellular space] ⇌ Homogalacturonan, 100 galacturonate residues. Assumed to be methylated/ acetylated in every 5th residue. Citrus HG consists of 7... <Preview truncated at 128 characters> [periplasm]

200. Product AS3TASE_HS2, GlcN2S-IdoA-GlcNAc-GlcA-Gal-Gal-Xyl-L-Ser (protein) diffusion extracellular to periplasm
   Heparan sulfate degradation product 10 [extracellular space] ⇌ Heparan sulfate degradation product 10 [periplasm]

201. Product GAM2STASE_HS3, GlcN-IdoA-GlcNAc-GlcA-Gal-Gal-Xyl-L-Ser (protein) diffusion extracellular to periplasm
   Heparan sulfate degradation product 11 [extracellular space] ⇌ Heparan sulfate degradation product 11 [periplasm]

202. Product GLCNACASE_HS2, GlcA-GlcNAc-IdoA-Gal-Gal-Xyl-L-Ser (protein) diffusion extracellular to periplasm
   Heparan sulfate degradation product 12 [extracellular space] ⇌ Heparan sulfate degradation product 12 [periplasm]

203. Product GLCAASE_HS, GlcNAc-IdoA-Gal-Gal-Xyl-L-Ser (protein) diffusion extracellular to periplasm
   Heparan sulfate degradation product 13 [extracellular space] ⇌ Heparan sulfate degradation product 13 [periplasm]

204. Product GLCNACASE_HS3, IdoA-Gal-Gal-Xyl-L-Ser (protein) diffusion extracellular to periplasm
   Heparan sulfate degradation product 14 [extracellular space] ⇌ Heparan sulfate degradation product 14 [periplasm]

205. Product IDOURASE_HS3, Gal-Gal-Xyl-L-Ser (protein) diffusion extracellular to periplasm
   Heparan sulfate degradation product 15 [extracellular space] ⇌ Heparan sulfate degradation product 15 [periplasm]

206. Product 1 HEPARL1_e, IdoA-GlcN2,6diS-GlcA-GlcN2,3,6triS diffusion extracellular to periplasm
   Heparan sulfate degradation product 1 [extracellular space] ⇌ Heparan sulfate degradation product 1 [periplasm]

207. Product 2 HEPARL1_e, IdoA2S-GlcN2,6diS-IdoA2S-GlcNAc3S-GlcA-Gal-Gal-Xyl-L-Ser (protein) diffusion extracellular to periplasm
   Heparan sulfate degradation product 2 [extracellular space] ⇌ Heparan sulfate degradation product 2 [periplasm]

208. Product IDOURASE_HS1, GlcN2,6diS-GlcA-GlcN2,3,6triS diffusion extracellular to periplasm
   Heparan sulfate degradation product 3 [extracellular space] ⇌ Heparan sulfate degradation product 3 [periplasm]

209. Product AS6TASE_HS1, GlcN2S-GlcA-GlcN2,3diS diffusion extracellular to periplasm
   Heparan sulfate degradation product 4 [extracellular space] ⇌ Heparan sulfate degradation product 4 [periplasm]

210. Product AS3TASE_HS1, GlcN2S-GlcA-GlcN2S diffusion extracellular to periplasm
   Heparan sulfate degradation product 5 [extracellular space] ⇌ Heparan sulfate degradation product 5 [periplasm]

211. Product GAM2STASE_HS2, GlcN-GlcA-GlcN diffusion extracellular to periplasm
   Heparan sulfate degradation product 6 [extracellular space] ⇌ Heparan sulfate degradation product 6 [periplasm]

212. Product IS2TASE_HS1, IdoA-GlcN2,6diS-IdoA-GlcNAc3S-GlcA-Gal-Gal-Xyl-L-Ser (protein) diffusion extracellular to periplasm
   Heparan sulfate degradation product 7 [extracellular space] ⇌ Heparan sulfate degradation product 7 [periplasm]

213. Product IDOURASE_HS2, GlcN2,6diS-IdoA-GlcNAc3S-GlcA-Gal-Gal-Xyl-L-Ser (protein) diffusion extracellular to periplasm
   Heparan sulfate degradation product 8 [extracellular space] ⇌ Heparan sulfate degradation product 8 [periplasm]

214. Product AS6TASE_HS2, GlcN2S-IdoA-GlcNAc3S-GlcA-Gal-Gal-Xyl-L-Ser (protein) diffusion extracellular to periplasm
   Heparan sulfate degradation product 9 [extracellular space] ⇌ Heparan sulfate degradation product 9 [periplasm]

215. Undegradable product GALASE_HS, Xyl-L-Ser (protein) diffusion extracellular to periplasm
   Undegradable product Heparan sulfate [extracellular space] ⇌ Undegradable product Heparan sulfate [periplasm]

216. heparan sulfate proteoglycan diffusion extracellular to periplasm
   heparan sulfate proteoglycan [extracellular space] ⇌ heparan sulfate proteoglycan [periplasm]

217. proton diffusion extracellular to periplasm
   H+ [extracellular space] ⇌ H+ [periplasm]

218. L-iduronate diffusion extracellular to periplasm
   L-iduronate [extracellular space] ⇌ L-iduronate [periplasm]

219. Indole diffusion extracellular to periplasm
   Indole [extracellular space] ⇌ Indole [periplasm]

220. Indole transport via proton symport, reversible, periplasmatic
   H+ [periplasm] + Indole [periplasm] ⇌ H+ [cytosol] + Indole [cytosol]

221. Inosine diffusion extracellular to periplasm
   Inosine [extracellular space] ⇌ Inosine [periplasm]

222. Inosine Transport in via Proton Symport, Reversible, periplasmatic
   H+ [periplasm] + Inosine [periplasm] ⇌ H+ [cytosol] + Inosine [cytosol]

223. Chicory inulin, 30 monosaccharide units (29 fru, 1 glc) on average diffusion extracellular to periplasm
   Chicory inulin [extracellular space] ⇌ Chicory inulin [periplasm]

224. Isobutyrate, 2-Methylpropanoate diffusion extracellular to periplasm
   Isobutyrate, 2-Methylpropanoate [extracellular space] ⇌ Isobutyrate, 2-Methylpropanoate [periplasm]

225. Isobutyrate transport via proton symport, periplasmatic
   H+ [periplasm] + Isobutyrate, 2-Methylpropanoate [periplasm] ⇌ H+ [cytosol] + Isobutyrate, 2-Methylpropanoate [cytosol]

226. Isocaproate diffusion extracellular to periplasm
   Isocaproate [extracellular space] ⇌ Isocaproate [periplasm]

227. Isocaproate transport via proton symport, periplasmatic
   H+ [periplasm] + Isocaproate [periplasm] ⇌ H+ [cytosol] + Isocaproate [cytosol]

228. Isovalerate, 3-Methylbutanoate diffusion extracellular to periplasm
   Isovalerate, 3-Methylbutanoate [extracellular space] ⇌ Isovalerate, 3-Methylbutanoate [periplasm]

229. Isovalerate transport via proton symport, periplasmatic
   H+ [periplasm] + Isovalerate, 3-Methylbutanoate [periplasm] ⇌ H+ [cytosol] + Isovalerate, 3-Methylbutanoate [cytosol]

230. 3-Deoxy-D-manno-2-octulosonate diffusion extracellular to periplasm
   3-Deoxy-D-manno-2-octulosonate [extracellular space] ⇌ 3-Deoxy-D-manno-2-octulosonate [periplasm]

231. Kestopentaose (4 fru, 1 glc inulin-type fructo-oligosaccharide) diffusion extracellular to periplasm
   Kestopentaose (4 fru, 1 glc inulin-type fructo-oligosaccharide) [extracellular space] ⇌ Kestopentaose (4 fru, 1 glc inulin-type fructo-oligosaccharide) [periplasm]

232. Kestotetraose (3 fru, 1 glc inulin-type fructo-oligosaccharide) diffusion extracellular to periplasm
   Kestotetraose (3 fru, 1 glc inulin-type fructo-oligosaccharide) [extracellular space] ⇌ Kestotetraose (3 fru, 1 glc inulin-type fructo-oligosaccharide) [periplasm]

233. Kestose (2 fru, 1 glc inulin-type fructo-oligosaccharide) diffusion extracellular to periplasm
   Kestose (2 fru, 1 glc inulin-type fructo-oligosaccharide) [extracellular space] ⇌ Kestose (2 fru, 1 glc inulin-type fructo-oligosaccharide) [periplasm]

234. D-lactate diffusion extracellular to periplasm
   D-lactate [extracellular space] ⇌ D-lactate [periplasm]

235. D-Lactate Transport via Proton Symport, periplasmatic
   H+ [periplasm] + D-lactate [periplasm] ⇌ H+ [cytosol] + D-lactate [cytosol]

236. L-lactate diffusion extracellular to periplasm
   L-lactate [extracellular space] ⇌ L-lactate [periplasm]

237. L-Lactate Reversible Transport via Proton Symport, periplasmatic
   H+ [periplasm] + L-lactate [periplasm] ⇌ H+ [cytosol] + L-lactate [cytosol]

238. Lactose diffusion extracellular to periplasm
   Lactose [extracellular space] ⇌ Lactose [periplasm]

239. lactose transport via ABC system (import), periplasmatic
   ATP [cytosol] + H2O [cytosol] + Lactose [periplasm] → ADP [cytosol] + H+ [cytosol] + Lactose [cytosol] + phosphate [cytosol]

240. L-leucine diffusion extracellular to periplasm
   L-leucine [extracellular space] ⇌ L-leucine [periplasm]

241. L-leucine reversible transport via proton symport, periplasmatic
   H+ [periplasm] + L-leucine [periplasm] ⇌ H+ [cytosol] + L-leucine [cytosol]

242. L-lysine diffusion extracellular to periplasm
   L-lysine [extracellular space] ⇌ L-lysine [periplasm]

243. L-lysine transport out via proton antiport reversible, periplasmatic
   H+ [periplasm] + L-lysine [cytosol] ⇌ H+ [cytosol] + L-lysine [periplasm]

244. Valeric Acid diffusion extracellular to periplasm
   Valeric Acid [extracellular space] ⇌ Valeric Acid [periplasm]

245. Valerate Transport via Proton Symport, Reversible, periplasmatic
   Valeric Acid [periplasm] + H+ [periplasm] ⇌ Valeric Acid [cytosol] + H+ [cytosol]

246. maltotriose diffusion extracellular to periplasm
   maltotriose [extracellular space] ⇌ maltotriose [periplasm]

247. Maltotriose transport via ABC system, periplasmatic, EC 3.6.3
   ATP [cytosol] + H2O [cytosol] + maltotriose [periplasm] → ADP [cytosol] + H+ [cytosol] + maltotriose [cytosol] + phosphate [cytosol]

248. Maltose diffusion extracellular to periplasm
   Maltose [extracellular space] ⇌ Maltose [periplasm]

249. maltose transport via ABC system, periplasmatic, EC 3.6.3.19
   ATP [cytosol] + H2O [cytosol] + Maltose [periplasm] → ADP [cytosol] + H+ [cytosol] + Maltose [cytosol] + phosphate [cytosol]

250. Alpha-mannan, yeast, has a MW of about 25000 (PMID: 5461381), equals ~ 140 mannose units. ID according to iMM904 diffusion extra... <Preview truncated at 128 characters>
   Alpha-mannan, yeast, has a MW of about 25000 (PMID: 5461381), equals ~ 140 mannose units. ID according to iMM904 [extracellular space] ⇌ Alpha-mannan, yeast, has a MW of about 25000 (PMID: 5461381), equals ~ 140 mannose units. ID according to iMM904 [periplasm]

251. D-Mannuronic acid ABC transporter, periplasmatic
   ATP [cytosol] + H2O [cytosol] + D-Mannuronic acid [cytosol] → ADP [cytosol] + H+ [cytosol] + D-Mannuronic acid [periplasm] + phosphate [cytosol]

252. D-Mannuronic acid diffusion extracellular to periplasm
   D-Mannuronic acid [extracellular space] ⇌ D-Mannuronic acid [periplasm]

253. mannotriose (beta-1,4) diffusion extracellular to periplasm
   mannotriose (beta-1,4) [extracellular space] ⇌ mannotriose (beta-1,4) [periplasm]

254. mannotriose transport via ABC transporter, periplasmatic
   ATP [cytosol] + H2O [cytosol] + mannotriose (beta-1,4) [periplasm] → ADP [cytosol] + H+ [cytosol] + mannotriose (beta-1,4) [cytosol] + phosphate [cytosol]

255. D-Mannose diffusion extracellular to periplasm
   D-Mannose [extracellular space] ⇌ D-Mannose [periplasm]

256. mannose transport via ABC transporter, periplasmatic
   ATP [cytosol] + H2O [cytosol] + D-Mannose [periplasm] → ADP [cytosol] + H+ [cytosol] + D-Mannose [cytosol] + phosphate [cytosol]

257. methanol diffusion extracellular to periplasm
   methanol [extracellular space] ⇌ methanol [periplasm]

258. Methanol Diffusion, periplasmatic
   methanol [periplasm] ⇌ methanol [cytosol]

259. L-methionyl-L-alanine diffusion extracellular to periplasm
   L-methionyl-L-alanine [extracellular space] ⇌ L-methionyl-L-alanine [periplasm]

260. L-methionyl-L-alanine transport via ABC system, periplasmatic
   ATP [cytosol] + H2O [cytosol] + L-methionyl-L-alanine [periplasm] → ADP [cytosol] + H+ [cytosol] + L-methionyl-L-alanine [cytosol] + phosphate [cytosol]

261. L-methionine diffusion extracellular to periplasm
   L-methionine [extracellular space] ⇌ L-methionine [periplasm]

262. magnesium diffusion extracellular to periplasm
   magnesium [extracellular space] ⇌ magnesium [periplasm]

263. magnesium transport via ABC system, periplasmatic
   ATP [cytosol] + H2O [cytosol] + magnesium [periplasm] → ADP [cytosol] + H+ [cytosol] + magnesium [cytosol] + phosphate [cytosol]

264. magnesium transport in/out via permease (no H+), periplasmatic
   magnesium [cytosol] ⇌ magnesium [periplasm]

265. Menaquinone Secretion/ Uptake (Menaquinone 8), periplasmatic
   Menaquinone 8 [cytosol] ⇌ Menaquinone 8 [periplasm]

266. Menaquinone 8 diffusion extracellular to periplasm
   Menaquinone 8 [extracellular space] ⇌ Menaquinone 8 [periplasm]

267. Mn2+ diffusion extracellular to periplasm
   Mn2+ [extracellular space] ⇌ Mn2+ [periplasm]

268. manganese transport in via proton symport, periplasmatic
   H+ [periplasm] + Mn2+ [periplasm] → H+ [cytosol] + Mn2+ [cytosol]

269. Menaquinone 7 secretion, periplasmatic
   Menaquinone 7 [cytosol] → Menaquinone 7 [periplasm]

270. Menaquinone 7 diffusion extracellular to periplasm
   Menaquinone 7 [extracellular space] ⇌ Menaquinone 7 [periplasm]

271. Sodium diffusion extracellular to periplasm
   Sodium [extracellular space] ⇌ Sodium [periplasm]

272. Sodium Proton Antiporter (H:Na Is 1:1), periplasmatic
   H+ [periplasm] + Sodium [cytosol] ⇌ H+ [cytosol] + Sodium [periplasm]

273. Transport of Ammonium ion, periplasmatic
   Ammonium [periplasm] ⇌ Ammonium [cytosol]

274. Ammonium diffusion extracellular to periplasm
   Ammonium [extracellular space] ⇌ Ammonium [periplasm]

275. L-Norvaline diffusion extracellular to periplasm
   L-Norvaline [extracellular space] ⇌ L-Norvaline [periplasm]

276. L-norvaline transport in via proton symport, periplasmatic
   H+ [periplasm] + L-Norvaline [periplasm] ⇌ H+ [cytosol] + L-Norvaline [cytosol]

277. O2 transport in via diffusion, periplasmatic
   O2 [periplasm] → O2 [cytosol]

278. O2 diffusion extracellular to periplasm
   O2 [extracellular space] ⇌ O2 [periplasm]

279. octadecanoate (n-C18:0) diffusion extracellular to periplasm
   octadecanoate (n-C18:0) [extracellular space] ⇌ octadecanoate (n-C18:0) [periplasm]

280. Octadecanoate transport via proton symport, periplasmatic
   H+ [periplasm] + octadecanoate (n-C18:0) [periplasm] → H+ [cytosol] + octadecanoate (n-C18:0) [cytosol]

281. phenylacetate diffusion extracellular to periplasm
   phenylacetate [extracellular space] ⇌ phenylacetate [periplasm]

282. phenylacetate transport in via proton symporter, periplasmatic
   H+ [periplasm] + phenylacetate [periplasm] ⇌ H+ [cytosol] + phenylacetate [cytosol]

283. Lead diffusion extracellular to periplasm
   Lead [extracellular space] ⇌ Lead [periplasm]

284. Lead (Pb+2) ABC transporter, periplasmatic
   ATP [cytosol] + H2O [cytosol] + Lead [cytosol] → ADP [cytosol] + H+ [cytosol] + Lead [periplasm] + phosphate [cytosol]

285. 2-phenylethanaminium diffusion extracellular to periplasm
   2-phenylethanamine [extracellular space] ⇌ 2-phenylethanamine [periplasm]

286. Phenylethylamine transport via proton symport, reversible, periplasmatic
   H+ [periplasm] + 2-phenylethanamine [periplasm] ⇌ H+ [cytosol] + 2-phenylethanamine [cytosol]

287. pectins diffusion extracellular to periplasm
   pectins [extracellular space] ⇌ pectins [periplasm]

288. Protoheme diffusion extracellular to periplasm
   Protoheme [extracellular space] ⇌ Protoheme [periplasm]

289. Heme transport via ABC system, periplasmatic
   ATP [cytosol] + H2O [cytosol] + Protoheme [periplasm] → ADP [cytosol] + H+ [cytosol] + Protoheme [cytosol] + phosphate [cytosol]

290. L-phenylalanine diffusion extracellular to periplasm
   L-phenylalanine [extracellular space] ⇌ L-phenylalanine [periplasm]

291. L-phenylalanine reversible transport via proton symport, periplasmatic
   H+ [periplasm] + L-phenylalanine [periplasm] ⇌ H+ [cytosol] + L-phenylalanine [cytosol]

292. phosphate transport via ABC system, periplasmatic
   ATP [cytosol] + H2O [cytosol] + phosphate [periplasm] → ADP [cytosol] + H+ [cytosol] + 2 phosphate [cytosol]

293. PIt6b irreversible, periplasmatic
   H+ [periplasm] + phosphate [periplasm] → H+ [cytosol] + phosphate [cytosol]

294. PIt7ir, periplasmatic
   3 Sodium [periplasm] + phosphate [periplasm] → 3 Sodium [cytosol] + phosphate [cytosol]

295. hydrogenphosphate diffusion extracellular to periplasm
   phosphate [extracellular space] ⇌ phosphate [periplasm]

296. Propionate transport via proton symport reversible, periplasmatic
   H+ [cytosol] + Propionate [cytosol] ⇌ H+ [periplasm] + Propionate [periplasm]

297. propionate diffusion extracellular to periplasm
   Propionate [extracellular space] ⇌ Propionate [periplasm]

298. Diphosphate export via proton symport, periplasmatic
   H+ [cytosol] + Diphosphate [cytosol] → H+ [periplasm] + Diphosphate [periplasm]

299. Diphosphate diffusion extracellular to periplasm
   Diphosphate [extracellular space] ⇌ Diphosphate [periplasm]

300. L-proline diffusion extracellular to periplasm
   L-proline [extracellular space] ⇌ L-proline [periplasm]

301. proline transporter, periplasmatic
   Sodium [periplasm] + L-proline [periplasm] ⇌ Sodium [cytosol] + L-proline [cytosol]

302. D-Psicose diffusion extracellular to periplasm
   D-Psicose [extracellular space] ⇌ D-Psicose [periplasm]

303. D-Psicose transport via ABC system, periplasmatic
   ATP [cytosol] + H2O [cytosol] + D-Psicose [periplasm] → ADP [cytosol] + H+ [cytosol] + phosphate [cytosol] + D-Psicose [cytosol]

304. Putrescine diffusion extracellular to periplasm
   Putrescine [extracellular space] ⇌ Putrescine [periplasm]

305. Putrescine-ABC transport, periplasmatic, EC 3.6.3.31
   ATP [cytosol] + H2O [cytosol] + Putrescine [periplasm] → ADP [cytosol] + H+ [cytosol] + phosphate [cytosol] + Putrescine [cytosol]

306. putrescine excretion (cytosol to extracellular), periplasmatic
   Putrescine [cytosol] → Putrescine [periplasm]

307. pullulan (n=1200 repeat units, alpha-1,4 and alph-1,6 bounds) diffusion extracellular to periplasm
   pullulan (n=1200 repeat units, alpha-1,4 and alph-1,6 bounds) [extracellular space] ⇌ pullulan (n=1200 repeat units, alpha-1,4 and alph-1,6 bounds) [periplasm]

308. pyruvate diffusion extracellular to periplasm
   Pyruvate [extracellular space] ⇌ Pyruvate [periplasm]

309. Raffinose diffusion extracellular to periplasm
   Raffinose [extracellular space] ⇌ Raffinose [periplasm]

310. raffinose transport via ABC system (import), periplasmatic
   ATP [cytosol] + H2O [cytosol] + Raffinose [periplasm] → ADP [cytosol] + H+ [cytosol] + phosphate [cytosol] + Raffinose [cytosol]

311. Wine rhamnogalacturonan II transport extracellular to periplasmatic
   Wine rhamnogalacturonan II, MW ~ 5-10 kDa, 37% galur, 16% rmn, 3% fuc-L, 11% arab-L, 6% gal, 5% glcur, 4% 2omfuc, 3% 2omxyl, 6% ... <Preview truncated at 128 characters> [extracellular space] ⇌ Wine rhamnogalacturonan II, MW ~ 5-10 kDa, 37% galur, 16% rmn, 3% fuc-L, 11% arab-L, 6% gal, 5% glcur, 4% 2omfuc, 3% 2omxyl, 6% ... <Preview truncated at 128 characters> [periplasm]

312. Potato rhamnogalacturonan I transport extracellular to periplasmatic
   Potato rhamnogalacturonan I, MW assumed ~200000, 62 galur, 20 rmn, 12 gal, 3 arab-L, 1 xyl-D (www.megazyme.com, PMID: 16661590) [extracellular space] ⇌ Potato rhamnogalacturonan I, MW assumed ~200000, 62 galur, 20 rmn, 12 gal, 3 arab-L, 1 xyl-D (www.megazyme.com, PMID: 16661590) [periplasm]

313. D-ribose diffusion extracellular to periplasm
   D-ribose [extracellular space] ⇌ D-ribose [periplasm]

314. D-ribose transport via ABC system, periplasmatic, EC 3.6.3.17
   ATP [cytosol] + H2O [cytosol] + D-ribose [periplasm] → ADP [cytosol] + H+ [cytosol] + phosphate [cytosol] + D-ribose [cytosol]

315. L-Rhamnose diffusion extracellular to periplasm
   L-Rhamnose [extracellular space] ⇌ L-Rhamnose [periplasm]

316. L-rhamnose transport via proton symport, periplasmatic
   H+ [periplasm] + L-Rhamnose [periplasm] ⇌ H+ [cytosol] + L-Rhamnose [cytosol]

317. Salicin diffusion extracellular to periplasm
   Salicin [extracellular space] ⇌ Salicin [periplasm]

318. salicin transport via PEP:Pyr PTS, periplasmatic
   Phosphoenolpyruvate [cytosol] + Salicin [periplasm] → Pyruvate [cytosol] + Salicin 6-phosphate [cytosol]

319. L-serine diffusion extracellular to periplasm
   L-serine [extracellular space] ⇌ L-serine [periplasm]

320. L-serine reversible transport via proton symport, periplasmatic
   H+ [periplasm] + L-serine [periplasm] ⇌ H+ [cytosol] + L-serine [cytosol]

321. sulfate diffusion extracellular to periplasm
   sulfate [extracellular space] ⇌ sulfate [periplasm]

322. sulfate transport in via proton symport, periplasmatic
   H+ [periplasm] + sulfate [periplasm] ⇌ H+ [cytosol] + sulfate [cytosol]

323. Spermidine diffusion extracellular to periplasm
   Spermidine [extracellular space] ⇌ Spermidine [periplasm]

324. spermidine transport via ABC system, periplasmatic, EC 3.6.3.31
   ATP [cytosol] + H2O [cytosol] + Spermidine [periplasm] → ADP [cytosol] + H+ [cytosol] + phosphate [cytosol] + Spermidine [cytosol]

325. Stachyose diffusion extracellular to periplasm
   Stachyose [extracellular space] ⇌ Stachyose [periplasm]

326. stachyose transport via ABC system (import), periplasmatic
   ATP [cytosol] + H2O [cytosol] + Stachyose [periplasm] → ADP [cytosol] + H+ [cytosol] + phosphate [cytosol] + Stachyose [cytosol]

327. Succinate diffusion extracellular to periplasm
   Succinate [extracellular space] ⇌ Succinate [periplasm]

328. succinate transport via proton symport, periplasmatic
   H+ [periplasm] + Succinate [periplasm] ⇌ H+ [cytosol] + Succinate [cytosol]

329. Sucrose diffusion extracellular to periplasm
   Sucrose [extracellular space] ⇌ Sucrose [periplasm]

330. sucrose transport in via proton symport, periplasmatic
   H+ [periplasm] + Sucrose [periplasm] → H+ [cytosol] + Sucrose [cytosol]

331. Thymidine diffusion extracellular to periplasm
   Thymidine [extracellular space] ⇌ Thymidine [periplasm]

332. Thymidine Transport in via Proton Symport Reversible, periplasmatic
   H+ [periplasm] + Thymidine [periplasm] ⇌ H+ [cytosol] + Thymidine [cytosol]

333. Trehalose diffusion extracellular to periplasm
   Trehalose [extracellular space] ⇌ Trehalose [periplasm]

334. trehalose  transport via ABC system, periplasmatic
   ATP [cytosol] + H2O [cytosol] + Trehalose [periplasm] → ADP [cytosol] + H+ [cytosol] + phosphate [cytosol] + Trehalose [cytosol]

335. L-tryptophan diffusion extracellular to periplasm
   L-tryptophan [extracellular space] ⇌ L-tryptophan [periplasm]

336. L-tryptophan reversible transport via proton symport, periplasmatic
   H+ [periplasm] + L-tryptophan [periplasm] ⇌ H+ [cytosol] + L-tryptophan [cytosol]

337. tetradecanoate (n-C14:0) diffusion extracellular to periplasm
   tetradecanoate (n-C14:0) [extracellular space] ⇌ tetradecanoate (n-C14:0) [periplasm]

338. Tetradecanoate transport via proton symport, periplasmatic
   H+ [periplasm] + tetradecanoate (n-C14:0) [periplasm] → H+ [cytosol] + tetradecanoate (n-C14:0) [cytosol]

339. tyraminium diffusion extracellular to periplasm
   Tyramine [extracellular space] ⇌ Tyramine [periplasm]

340. Tyramine transport in via proton symport reversible, periplasmatic
   H+ [periplasm] + Tyramine [periplasm] ⇌ H+ [cytosol] + Tyramine [cytosol]

341. Tyr-194 of apo-glycogenin protein (primer for glycogen synthesis) diffusion extracellular to periplasm
   Tyr-194 of apo-glycogenin protein (primer for glycogen synthesis) [extracellular space] ⇌ Tyr-194 of apo-glycogenin protein (primer for glycogen synthesis) [periplasm]

342. uracil diffusion extracellular to periplasm
   uracil [extracellular space] ⇌ uracil [periplasm]

343. uracil transport in via proton symport, periplasmatic
   H+ [periplasm] + uracil [periplasm] → H+ [cytosol] + uracil [cytosol]

344. Urea diffusion extracellular to periplasm
   Urea [extracellular space] ⇌ Urea [periplasm]

345. Urea Transport via Facilitate Diffusion, periplasmatic
   Urea [periplasm] ⇌ Urea [cytosol]

346. Uridine diffusion extracellular to periplasm
   Uridine [extracellular space] ⇌ Uridine [periplasm]

347. Uridine Transport in via Proton Symport Reversible, periplasmatic
   H+ [periplasm] + Uridine [periplasm] ⇌ H+ [cytosol] + Uridine [cytosol]

348. L-valine diffusion extracellular to periplasm
   L-valine [extracellular space] ⇌ L-valine [periplasm]

349. L-valine reversible transport via proton symport, periplasmatic
   H+ [periplasm] + L-valine [periplasm] ⇌ H+ [cytosol] + L-valine [cytosol]

350. Xanthine diffusion extracellular to periplasm
   Xanthine [extracellular space] ⇌ Xanthine [periplasm]

351. xanthine transport in via proton symport, periplasmatic
   H+ [periplasm] + Xanthine [periplasm] → H+ [cytosol] + Xanthine [cytosol]

352. Oat spelt xylan, MW 79200 (DOI: 10.1002/masy.200551405) = 528 xyl_D diffusion extracellular to periplasm
   Oat spelt xylan [extracellular space] ⇌ Oat spelt xylan [periplasm]

353. Xyluglucan, PMID:16663672, Fry SC 1989. 600 glc_D, 360 xyl_D, 108 gal, 60 fuc_L, 6 arab_L diffusion extracellular to periplasm
   Xyloglucan [extracellular space] ⇌ Xyloglucan [periplasm]

354. aldehydo-D-xylose diffusion extracellular to periplasm
   aldehydo-D-xylose [extracellular space] ⇌ aldehydo-D-xylose [periplasm]

355. D-xylose transport via ABC system, periplasmatic
   ATP [cytosol] + H2O [cytosol] + aldehydo-D-xylose [periplasm] → ADP [cytosol] + H+ [cytosol] + phosphate [cytosol] + aldehydo-D-xylose [cytosol]

356. D-Xylose Reversible Transport, periplasmatic
   aldehydo-D-xylose [periplasm] ⇌ aldehydo-D-xylose [cytosol]